Biosynthesis of unsaturated fatty acids - Komagataella phaffii
KEGG pathway ppa01040
Organism: Komagataella phaffii (Eukaryotes > Fungi > Ascomycetes > Pichiomycetes)
The steps and any description are KEGG's general ones. This genome's genes are matched to them by orthology.
Class: Metabolism > Lipid metabolism

## beta-Oxidation, peroxisome, VLCFA (module M00861, partly present)
(1) (6Z,9Z,12Z,15Z,18Z,21Z)-Tetracosahexaenoyl-CoA => (2E,6Z,9Z,12Z,15Z,18Z,21Z)-Tetracosaheptaenoyl-CoA. (6Z,9Z,12Z,15Z,18Z,21Z)-Tetracosahexaenoyl-CoA + Oxygen <=> (2E,6Z,9Z,12Z,15Z,18Z,21Z)-Tetracosaheptaenoyl-CoA + Hydrogen peroxide (R07934, EC 1.3.3.6). Catalysed by acyl-CoA oxidase: PAS_chr1-4_0538.
(2) (2E,6Z,9Z,12Z,15Z,18Z,21Z)-Tetracosaheptaenoyl-CoA => (3R,6Z,9Z,12Z,15Z,18Z,21Z)-3-Hydroxytetracosahexaenoyl-CoA. Reaction R07935. No gene is listed for this step.
(3) (3R,6Z,9Z,12Z,15Z,18Z,21Z)-3-Hydroxytetracosahexaenoyl-CoA => (6Z,9Z,12Z,15Z,18Z,21Z)-3-Oxotetracosahexaenoyl-CoA. Reaction R07936. No gene is listed for this step.
(4) (6Z,9Z,12Z,15Z,18Z,21Z)-3-Oxotetracosahexaenoyl-CoA => (4Z,7Z,10Z,13Z,16Z,19Z)-Docosahexaenoyl-CoA. (4Z,7Z,10Z,13Z,16Z,19Z)-Docosahexaenoyl-CoA + Acetyl-CoA <=> CoA + (6Z,9Z,12Z,15Z,18Z,21Z)-3-Oxotetracosahexaenoyl-CoA (R07937, EC 2.3.1.16). Catalysed by acetyl-CoA acyltransferase 1: PAS_chr2-2_0267.
(5) New starting compound: (6Z,9Z,12Z,15Z,18Z)-Tetracosapentaenoyl-CoA => (2E,6Z,9Z,12Z,15Z,18Z)-Tetracosahexaenoyl-CoA. (6Z,9Z,12Z,15Z,18Z)-Tetracosapentaenoyl-CoA + Oxygen <=> (2E,6Z,9Z,12Z,15Z,18Z)-Tetracosahexaenoyl-CoA + Hydrogen peroxide (R07950, EC 1.3.3.6). Catalysed by acyl-CoA oxidase: PAS_chr1-4_0538.
(6) (2E,6Z,9Z,12Z,15Z,18Z)-Tetracosahexaenoyl-CoA => (3R,6Z,9Z,12Z,15Z,18Z)-3-Hydroxytetracosapentaenoyl-CoA. Reaction R07951. No gene is listed for this step.
(7) (3R,6Z,9Z,12Z,15Z,18Z)-3-Hydroxytetracosapentaenoyl-CoA => (6Z,9Z,12Z,15Z,18Z)-3-Oxotetracosapentaenoyl-CoA. Reaction R07952. No gene is listed for this step.
(8) (6Z,9Z,12Z,15Z,18Z)-3-Oxotetracosapentaenoyl-CoA => (4Z,7Z,10Z,13Z,16Z)-Docosapentaenoyl-CoA. (4Z,7Z,10Z,13Z,16Z)-Docosapentaenoyl-CoA + Acetyl-CoA <=> CoA + (6Z,9Z,12Z,15Z,18Z)-3-Oxotetracosapentaenoyl-CoA (R07953, EC 2.3.1.16). Catalysed by acetyl-CoA acyltransferase 1: PAS_chr2-2_0267.

## Further reactions
* Palmitoyl-CoA => 3-Oxostearoyl-CoA + CO2 + CoA. Malonyl-CoA + Palmitoyl-CoA <=> 3-Oxostearoyl-CoA + CoA + CO2 (R07758, EC 2.3.1.199). Catalysed by fatty acid elongase 2: PAS_chr3_0602; fatty acid elongase 3: PAS_chr3_0236.
* 3-Oxostearoyl-CoA + NADPH + H+ => NADP+ + 3-Hydroxyoctadecanoyl-CoA. 3-Oxostearoyl-CoA + NADPH + H+ <=> 3-Hydroxyoctadecanoyl-CoA + NADP+ (R07759, EC 1.1.1.330). Catalysed by 17beta-estradiol 17-dehydrogenase / very-long-chain 3-oxoacyl-CoA reductase: PAS_chr4_0368.
* 3-Hydroxyoctadecanoyl-CoA => (2E)-Octadecenoyl-CoA. 3-Hydroxyoctadecanoyl-CoA <=> (2E)-Octadecenoyl-CoA + H2O (R07760, EC 4.2.1.134). Catalysed by very-long-chain (3R)-3-hydroxyacyl-CoA dehydratase: PAS_chr3_0222.
* NADPH + H+ + (2E)-Octadecenoyl-CoA => Stearoyl-CoA. (2E)-Octadecenoyl-CoA + NADPH + H+ <=> Stearoyl-CoA + NADP+ (R07761, EC 1.3.1.93). Catalysed by very-long-chain enoyl-CoA reductase: PAS_chr4_0780.
* Stearoyl-CoA => Oleoyl-CoA. Stearoyl-CoA + 2 Ferrocytochrome b5 + Oxygen + 2 H+ <=> Oleoyl-CoA + 2 Ferricytochrome b5 + 2 H2O (R02222, EC 1.14.19.1). Catalysed by stearoyl-CoA desaturase (Delta-9 desaturase): PAS_chr2-1_0072, PAS_chr4_0259.
* Links Oleoyl-CoA and Linoleoyl-CoA. Oleoyl-CoA + 2 Ferrocytochrome b5 + Oxygen + 2 H+ <=> Linoleoyl-CoA + 2 Ferricytochrome b5 + 2 H2O (R11043, EC 1.14.19.6). Catalysed by omega-6 fatty acid desaturase / acyl-lipid omega-6 desaturase (Delta-12 desaturase): PAS_chr4_0052.
* Links Linoleoyl-CoA and (9Z,12Z,15Z)-Octadecatrienoyl-CoA. Linoleoyl-CoA + 2 Ferrocytochrome b5 + Oxygen + 2 H+ <=> (9Z,12Z,15Z)-Octadecatrienoyl-CoA + 2 Ferricytochrome b5 + 2 H2O (R12205, EC 1.14.19.-). Catalysed by omega-3 fatty acid desaturase (Delta-15 desaturase): PAS_chr4_0743.
* Palmitoyl-CoA => Palmitoleoyl-CoA. Palmitoyl-CoA + 2 Ferrocytochrome b5 + Oxygen + 2 H+ <=> Palmitoleoyl-CoA + 2 Ferricytochrome b5 + 2 H2O (R12173, EC 1.14.19.1). Catalysed by stearoyl-CoA desaturase (Delta-9 desaturase): PAS_chr2-1_0072, PAS_chr4_0259.

## Modules complete in this genome
* Fatty acid elongation in endoplasmic reticulum (M00415)
